Organism: Carpinus fangiana
Source: MapMan bin assignment (PLAZA 5.0)

Genes assigned to this bin (2):
- Cfa002307
- Cfa002308

MapMan bin: Vesicle trafficking > Golgi-ER retrograde trafficking > vesicle tethering > COG tethering complex > component COG1
Identifier: 22.2.3.1.1
Parent bin: Vesicle trafficking > Golgi-ER retrograde trafficking > vesicle tethering > COG tethering complex
